Organism: Chenopodium quinoa
Source: MapMan bin assignment (PLAZA 5.0)

Genes assigned to this bin (16):
- AUR62000654
- AUR62004630
- AUR62005299
- AUR62007215
- AUR62007216
- AUR62010610
- AUR62017253
- AUR62018786
- AUR62022707
- AUR62030257
- AUR62030258
- LOC110689112 (purine permease 21-like)
- LOC110690368 (purine permease 21-like)
- LOC110706655 (purine permease 3-like)
- LOC110709724 (purine permease 3-like)
- LOC110730246 (probable purine permease 11)

MapMan bin: Solute transport > carrier-mediated transport > DMT superfamily > organic cation transporter (PUP)
Identifier: 24.2.1.6
Parent bin: Solute transport > carrier-mediated transport > DMT superfamily
